Oxidoreductases: acting on CH or CH2 groups (EC 1.17) in the metabolic network rhea_RAT of Rattus norvegicus (Rat)

- xanthine dehydrogenase: NADH + xanthine + H(+) <=> NAD(+) + hypoxanthine + H2O [generic compartment 1]. Genes: Xdh. EC 1.17.1.4
- xanthine dehydrogenase: urate + NADH + H(+) <=> NAD(+) + xanthine + H2O [generic compartment 1]. Genes: Xdh. EC 1.17.1.4
- xanthine oxidase: urate + H2O2 <=> xanthine + O2 + H2O [generic compartment 1]. Genes: Xdh. EC 1.17.3.2
- vitamin-K-epoxide reductase (warfarin-sensitive): [protein]-disulfide + phylloquinone + H2O <=> [protein]-dithiol + 2,3-epoxyphylloquinone [generic compartment 1]. Genes: Vkorc1 or Vkorc1l1. EC 1.17.4.4
- ribonucleoside-diphosphate reductase: [thioredoxin]-dithiol + a ribonucleoside 5'-diphosphate <=> [thioredoxin]-disulfide + a 2'-deoxyribonucleoside 5'-diphosphate + H2O [generic compartment 1]. Genes: Rrm2. EC 1.17.4.1
- vitamin-K-epoxide reductase (warfarin-sensitive): [protein]-disulfide + phylloquinol <=> [protein]-dithiol + phylloquinone [generic compartment 1]. Genes: Vkorc1 or Vkorc1l1. EC 1.17.4.4
- 3alpha,7alpha,12alpha-trihydroxy-5beta-cholestanoyl-CoA 24-hydroxylase: (25R)-3alpha,7alpha,12alpha-trihydroxy-5beta-cholestan-26-oyl-CoA + A + H2O <=> AH2 + (24R,25R)-3alpha,7alpha,12alpha,24-tetrahydroxy-5beta-cholestan-26-oyl-CoA [generic compartment 1]. Genes: Acox2. EC 1.17.99.3
